Pathway: Integrin signaling - Takifugu flavidus (sansaifugu)
KEGG pathway tfs04518
Organism: Takifugu flavidus (sansaifugu) (Eukaryotes > Animals > Fishes > other Teleostei)
The steps and any description are KEGG's general ones. This genome's genes are matched to them by orthology.

Interactions and regulation (reference wiring, genes placed by orthology):
  Key: -> activation, -| inhibition, => induced expression, =| repressed expression, --- binding, -+- dissociation, ..> indirect effect, -/- lost interaction, ... state change.
  lamc3 group (lamc3, lamb4, lama1, lama2, lama3, lama5, lama4, lamb1b, lamb1a, lamb2l, lamb2, lamb3, lamc1, lamc2, 130539416 [LAMA3_5]) -> the complex of 130514064 [ITGB1]/130539555 [ITGB1] + itga3b/130519753 [ITGA3]
  vcam1b -> the complex of itga9 + 130514064 [ITGB1]/130539555 [ITGB1]
  fn1b/fn1a -> the complex of 130514064 [ITGB1]/130539555 [ITGB1] + itga5/130524285 [ITGA5]
  fn1b/fn1a -> the complex of 130527191 [ITGAV] + 130514064 [ITGB1]/130539555 [ITGB1]
  col1a1a group (col1a1a, col1a2, col1a1b, col2a1b, col2a1a, col4a6, col4a5, col4a2, col4a1, col4a3, col4a4, col6a3, col6a4a, col6a2, col6a1, col9a2, col9a1a, col9a3, col9a1b, 130538426 [COL4A], 130539001 [COL4A], 130523022 [COL6A], 130518708 [COL9A]) -> the complex of 130514064 [ITGB1]/130539555 [ITGB1] + itga1
  lamc3 group -> the complex of 130514064 [ITGB1]/130539555 [ITGB1] + itga1
  col1a1a group -> the complex of 130525366 [ITGA2]/130525367 [ITGA2] + 130514064 [ITGB1]/130539555 [ITGB1]
  lamc3 group -> the complex of 130525366 [ITGA2]/130525367 [ITGA2] + 130514064 [ITGB1]/130539555 [ITGB1]
  chad -> the complex of 130525366 [ITGA2]/130525367 [ITGA2] + 130514064 [ITGB1]/130539555 [ITGB1]
  reln -> the complex of 130514064 [ITGB1]/130539555 [ITGB1] + itga3b/130519753 [ITGA3]
  thbs4b group (thbs4b, thbs4a, comp, thbs3a, thbs2a, thbs1b, 130540033 [THBS1]) -> the complex of 130514064 [ITGB1]/130539555 [ITGB1] + itga3b/130519753 [ITGA3]
  lamc3 group -> the complex of 130514064 [ITGB1]/130539555 [ITGB1] + itga6a/130531883 [ITGA6]/130538421 [ITGA6]
  tnca group (tnca, tncb, tnr, tnn, 130533167 [TN]) -> the complex of itga9 + 130514064 [ITGB1]/130539555 [ITGB1]
  vcam1b -> the complex of 130514064 [ITGB1]/130539555 [ITGB1] + itga4
  130527596 [C3]/130527734 [C3]/130527831 [C3] -> the complex of 130522418 [ITGAM] + itgb2
  fgb/fgg/130519881 [FGA] -> the complex of 130522418 [ITGAM] + itgb2
  fn1b/fn1a -> the complex of itga8 + 130514064 [ITGB1]/130539555 [ITGB1]
  vtna/vtnb -> the complex of itga8 + 130514064 [ITGB1]/130539555 [ITGB1]
  tnca group -> the complex of itga8 + 130514064 [ITGB1]/130539555 [ITGB1]
  fbn1 -> the complex of 130514064 [ITGB1]/130539555 [ITGB1] + itga5/130524285 [ITGA5]
  thbs4b group -> the complex of 130514064 [ITGB1]/130539555 [ITGB1] + itga5/130524285 [ITGA5]
  vtna/vtnb -> the complex of 130527191 [ITGAV] + 130514064 [ITGB1]/130539555 [ITGB1]
  vtna/vtnb -> the complex of 130527191 [ITGAV] + 130515358 [ITGB3]/130522949 [ITGB3]
  fn1b/fn1a -> the complex of 130527191 [ITGAV] + 130515358 [ITGB3]/130522949 [ITGB3]
  vwf -> the complex of 130527191 [ITGAV] + 130515358 [ITGB3]/130522949 [ITGB3]
  col1a1a group -> the complex of itga10 + 130514064 [ITGB1]/130539555 [ITGB1]
  col1a1a group -> the complex of itga11a/itga11b + 130514064 [ITGB1]/130539555 [ITGB1]
  lamc3 group -> the complex of 130514064 [ITGB1]/130539555 [ITGB1] + itga7
  lamc3 group -> the complex of itga6a/130531883 [ITGA6]/130538421 [ITGA6] + itgb4
  fn1b/fn1a -> itga4
  fn1b/fn1a -> the complex of 130514064 [ITGB1]/130539555 [ITGB1] + itga4
  thbs4b group -> the complex of 130514064 [ITGB1]/130539555 [ITGB1] + itga4
  vcam1b -> itga4
  130527596 [C3]/130527734 [C3]/130527831 [C3] -> itgb2
  fgb/fgg/130519881 [FGA] -> itgb2
  vcam1b -> itgb2
  fgb/fgg/130519881 [FGA] -> itgb2
  the complex of npnta + frem1a group (frem1a, frem1b, frem2b, frem2a) + fras1 -> the complex of itga8 + 130514064 [ITGB1]/130539555 [ITGB1]
  fn1b/fn1a -> 130515358 [ITGB3]/130522949 [ITGB3]
  vwf -> 130515358 [ITGB3]/130522949 [ITGB3]
  thbs4b group -> 130515358 [ITGB3]/130522949 [ITGB3]
  fgb/fgg/130519881 [FGA] -> 130515358 [ITGB3]/130522949 [ITGB3]
  thbs4b group -> the complex of 130527191 [ITGAV] + 130515358 [ITGB3]/130522949 [ITGB3]
  vtna/vtnb -> the complex of 130527191 [ITGAV] + itgb5
  fgb/fgg/130519881 [FGA] -> the complex of 130527191 [ITGAV] + 130515358 [ITGB3]/130522949 [ITGB3]
  tgfb1a -> the complex of 130527191 [ITGAV] + itgb5
  fn1b/fn1a -> itgb2
  vtna/vtnb -> 130515358 [ITGB3]/130522949 [ITGB3]
  fn1b/fn1a -> the complex of itgb6 + 130527191 [ITGAV]
  tnca group -> the complex of itgb6 + 130527191 [ITGAV]
  fn1b/fn1a -> the complex of itgb8 + 130527191 [ITGAV]
  tgfb1a -> the complex of itgb6 + 130527191 [ITGAV]
  tgfb1a -> the complex of itgb8 + 130527191 [ITGAV]
  chad group (lamc3, chad, col1a1a, col1a2, col1a1b, col2a1b, col2a1a, col4a6, col4a5, col4a2, col4a1, col4a3, col4a4, col6a3, col6a4a, col6a2, col6a1, col9a2, col9a1a, col9a3, col9a1b, thbs4b, thbs4a, comp, thbs3a, thbs2a, frem1a, frem1b, frem2b, frem2a, fbn1, fgb, fgg, lamb4, fn1b, fn1a, npnta, lama1, lama2, tnca, tncb, tnr, tnn, lama3, lama5, lama4, lamb1b, lamb1a, lamb2l, lamb2, lamb3, lamc1, lamc2, reln, tgfb1a, thbs1b, vcam1b, vtna, vtnb, vwf, fras1, cdh31, 130538426 [COL4A], 130539001 [COL4A], 130523022 [COL6A], 130518708 [COL9A], 130519881 [FGA], 130533167 [TN], 130539416 [LAMA3_5], 130540033 [THBS1], 130527596 [C3], 130527734 [C3], 130527831 [C3], 130536803 [CDH1]) -> the complex of itgb2 group (itgb2, itgb4, itgb5, itgb6, itgb8, 130514064 [ITGB1], 130539555 [ITGB1], 130515358 [ITGB3], 130522949 [ITGB3]) + itga11a group (itga11a, itga11b, itga6a, itga1, itga3b, itga4, itga5, itga7, itga9, zmp:0000001082, itga10, itga8, 130531883 [ITGA6], 130538421 [ITGA6], 130525366 [ITGA2], 130525367 [ITGA2], 130519753 [ITGA3], 130524285 [ITGA5], 130522418 [ITGAM], 130527191 [ITGAV])
  the complex of itgb2 group + itga11a group -> flna/flnba; tln1/tln2a/tln2b; 130533655 [VCL]/130537141 [VCL]; 130524326 [PXN]/130526057 [PXN]; actn4/actn1; fermt2/fermt1/fermt3b; the complex of parvb/parvg/parvaa + lims1/130523372 [LIMS1_2] + ilk/130534520 [ILK]; 130518720 [PTK2]/130532344 [PTK2]; src/130523882 [SRC]
  130524326 [PXN]/130526057 [PXN] -> actb2/actb1/130525969 [ACTB_G1]
  130533655 [VCL]/130537141 [VCL] -> actb2/actb1/130525969 [ACTB_G1]
  tln1/tln2a/tln2b -> actb2/actb1/130525969 [ACTB_G1]
  flna/flnba -> actb2/actb1/130525969 [ACTB_G1]
  the complex of parvb/parvg/parvaa + lims1/130523372 [LIMS1_2] + ilk/130534520 [ILK] -> actb2/actb1/130525969 [ACTB_G1]; arhgef6
  arhgef6 -> rac1a group (rac1a, rac2, 130514924 [RAC1], 130539274 [RAC3]); cdc42l/130524047 [CDC42]/130530696 [CDC42]
  cdc42l/130524047 [CDC42]/130530696 [CDC42] -> actb2/actb1/130525969 [ACTB_G1] (indirect effect)
  rac1a group -> actb2/actb1/130525969 [ACTB_G1] (indirect effect)
  actn4/actn1 -> actb2/actb1/130525969 [ACTB_G1]
  src/130523882 [SRC] -> pik3r1 group (pik3r1, pik3r3b, pik3r2, pik3cd, pik3cb, 130525966 [PIK3R1_2_3], 130528394 [PIK3R1_2_3], 130538567 [PIK3R1_2_3], 130522462 [PIK3CA_B_D], 130529351 [PIK3CA_B_D], 130539331 [PIK3CA_B_D])
  pik3r1 group -> akt1 group (akt1, akt3b, akt3a, 130535619 [AKT], 130538213 [AKT]) (indirect effect)
  akt1 group -> mtor (phosphorylation)
  130518720 [PTK2]/130532344 [PTK2] -> pik3r1 group
  ilk/130534520 [ILK] -| gsk3ba (phosphorylation)
  ilk/130534520 [ILK] -> akt1 group (phosphorylation)
  gsk3ba -| ctnnb1/130517984 [CTNNB1] (phosphorylation)
  ctnnb1/130517984 [CTNNB1] -> ccnd1 group (ccnd1, ccndx, ccnd3, 130519149 [CCND2], 130536644 [CCND2]) (indirect effect)
  egf group (egf, vegfd, vegfc, hgfa, hgfb, igf1, pdgfab, pdgfba, pgfb, pdgfc, pdgfd, vegfab, vegfba, vegfaa, 130522799 [VEGFC_D], 130526903 [PDGFA], 130515727 [PGF]) -> egfra group (egfra, erbb2, flt1, kdrl, flt4, igf1ra, kdr, met, pdgfra, pdgfrb, 130513758 [EGFR], 130514606 [IGF1R], 130537161 [PDGFRB])

Genes:
  130522462: phosphatidylinositol 4,5-bisphosphate 3-kinase catalytic subunit alpha isoform-like isoform X1 [K00922; EC 2.7.1.153]
  130529351: phosphatidylinositol 4,5-bisphosphate 3-kinase catalytic subunit alpha isoform-like isoform X1 [K00922; EC 2.7.1.153]
  pik3cd (130530098): phosphatidylinositol 4,5-bisphosphate 3-kinase catalytic subunit delta isoform isoform X1 [K00922; EC 2.7.1.153]
  pik3cb (130535429): LOW QUALITY PROTEIN: phosphatidylinositol 4,5-bisphosphate 3-kinase catalytic subunit beta isoform [K00922; EC 2.7.1.153]
  130539331: phosphatidylinositol 4,5-bisphosphate 3-kinase catalytic subunit alpha isoform [K00922; EC 2.7.1.153]
  130517984: catenin beta 1 [K02105]
  ctnnb1 (130532195): catenin beta 1 [K02105]
  pik3r1 (130517020): phosphoinositide-3-kinase regulatory subunit alpha/beta/delta [K02649]
  130525966: phosphoinositide-3-kinase regulatory subunit alpha/beta/delta [K02649]
  130528394: phosphoinositide-3-kinase regulatory subunit alpha/beta/delta [K02649]
  pik3r3b (130528931): phosphoinositide-3-kinase regulatory subunit alpha/beta/delta [K02649]
  130538567: phosphoinositide-3-kinase regulatory subunit alpha/beta/delta [K02649]
  pik3r2 (130539592): phosphoinositide-3-kinase regulatory subunit alpha/beta/delta [K02649]
  gsk3ba (130527385): glycogen synthase kinase-3 beta isoform X1 [K03083; EC 2.7.11.26]
  vwf (130536128): von Willebrand factor [K03900]
  130519881: fibrinogen alpha chain-like [K03903]
  fgb (130522400): fibrinogen beta chain [K03904]
  fgg (130527090): fibrinogen gamma chain isoform X1 [K03905]
  130527596: complement C3-like isoform X1 [K03990]
  130527734: complement C3-like [K03990]
  130527831: complement C3-like isoform X1 [K03990]
  egf (130530828): epidermal growth factor [K04357]
  pdgfab (130515028): platelet-derived growth factor subunit A [K04359]
  130526903: platelet-derived growth factor subunit A [K04359]
  130513758: melanoma receptor tyrosine-protein kinase-like [K04361; EC 2.7.10.1]
  egfra (130539496): epidermal growth factor receptor [K04361; EC 2.7.10.1]
  pdgfra (130528831): LOW QUALITY PROTEIN: platelet-derived growth factor receptor alpha [K04363; EC 2.7.10.1]
  130514924: ras-related C3 botulinum toxin substrate 1-like [K04392]
  rac1a (130529243): ras-related C3 botulinum toxin substrate 1 [K04392]
  130524047: cell division control protein 42 homolog isoform X1 [K04393]
  130530696: cell division control protein 42 homolog isoform X1 [K04393]
  cdc42l (130533045): cell division cycle 42, like [K04393]
  flna (130530657): filamin-A isoform X1 [K04437]
  akt1 (130513171): RAC-alpha serine/threonine-protein kinase [K04456; EC 2.7.11.1]
  akt3b (130527459): RAC-gamma serine/threonine-protein kinase [K04456; EC 2.7.11.1]
  akt3a (130534218): RAC-gamma serine/threonine-protein kinase [K04456; EC 2.7.11.1]
  130535619: RAC-beta serine/threonine-protein kinase isoform X1 [K04456; EC 2.7.11.1]
  130538213: RAC-beta serine/threonine-protein kinase-like [K04456; EC 2.7.11.1]
  ccnd1 (130536034): G1/S-specific cyclin-D1 [K04503]
  thbs4b (130517423): thrombospondin-4-B [K04659]
  thbs4a (130525742): thrombospondin-4a isoform X1 [K04659]
  comp (130528490): cartilage oligomeric matrix protein [K04659]
  thbs3a (130532562): thrombospondin-3a [K04659]
  thbs2a (130533312): thrombospondin-2 isoform X1 [K04659]
  erbb2 (130531780): receptor tyrosine-protein kinase erbB-2 isoform X1 [K05083; EC 2.7.10.1]
  130514606: insulin-like growth factor 1 receptor isoform X1 [K05087; EC 2.7.10.1]
  igf1ra (130535722): insulin-like growth factor 1a receptor [K05087; EC 2.7.10.1]
  pdgfrb (130531302): platelet-derived growth factor receptor beta isoform X1 [K05089; EC 2.7.10.1]
  130537161: platelet-derived growth factor receptor beta-like [K05089; EC 2.7.10.1]
  flt1 (130513725): LOW QUALITY PROTEIN: vascular endothelial growth factor receptor 1 [K05096; EC 2.7.10.1]
  kdrl (130531230): vascular endothelial growth factor receptor kdr-like isoform X1 [K05096; EC 2.7.10.1]
  flt4 (130531018): vascular endothelial growth factor receptor 3 isoform X1 [K05097; EC 2.7.10.1]
  kdr (130528823): vascular endothelial growth factor receptor 2 isoform X1 [K05098; EC 2.7.10.1]
  met (130536314): hepatocyte growth factor receptor [K05099; EC 2.7.10.1]
  vegfab (130515966): vascular endothelial growth factor A [K05448]
  vegfba (130530956): vascular endothelial growth factor A [K05448]
  vegfaa (130532574): vascular endothelial growth factor A [K05448]
  vegfd (130517553): vascular endothelial growth factor C/D [K05449]
  130522799: vascular endothelial growth factor C/D [K05449]
  vegfc (130527779): vascular endothelial growth factor C/D [K05449]
  pdgfc (130531528): platelet derived growth factor C/D [K05450]
  pdgfd (130535564): platelet derived growth factor C/D [K05450]
  igf1 (130519173): insulin-like growth factor I [K05459]
  hgfa (130519430): hepatocyte growth factor [K05460]
  hgfb (130536520): hepatocyte growth factor [K05460]
  lamc1 (130538360): laminin, gamma 1 [K05635]
  lamb1b (130519094): laminin, beta 1 [K05636]
  lamb1a (130536092): laminin, beta 1 [K05636]
  lama1 (130514140): laminin, alpha 1/2 [K05637]
  lama2 (130516661): laminin, alpha 1/2 [K05637]
  cdh31 (130533542): B-cadherin isoform X1 [K05689]
  130536803: cadherin-1-like [K05689]
  actb2 (130514712): actin, cytoplasmic 2 [K05692]
  130525969: actin, cytoplasmic 3 [K05692]
  actb1 (130526869): actin, cytoplasmic 1 [K05692]
  actn4 (130534584): alpha-actinin-4 isoform X1 [K05699]
  actn1 (130539864): alpha-actinin-1 isoform X1 [K05699]
  130533655: vinculin-like isoform X1 [K05700]
  130537141: vinculin [K05700]
  130523882: proto-oncogene tyrosine-protein kinase Src-like isoform X1 [K05704; EC 2.7.10.2]
  src (130530521): proto-oncogene tyrosine-protein kinase Src isoform X1 [K05704; EC 2.7.10.2]
  fn1b (130516662): fibronectin 1b isoform X1 [K05717]
  fn1a (130528320): fibronectin 1a [K05717]
  zmp:0000001082 (130527282): integrin alpha-D isoform X1 [K05718]
  130514064: integrin beta-1-like isoform X1 [K05719]
  130539555: integrin beta-1-like [K05719]
  130518720: focal adhesion kinase 1-like isoform X1 [K05725; EC 2.7.10.2]
  130532344: focal adhesion kinase 1-like isoform X1 [K05725; EC 2.7.10.2]
  arhgef6 (130530898): Rho guanine nucleotide exchange factor 6 [K05729]
  130524326: mucin-2-like isoform X1 [K05760]
  130526057: paxillin-like isoform X1 [K05760]
  col1a1a (130515205): collagen type I alpha [K06236]
  col1a2 (130517856): collagen type I alpha [K06236]
  col1a1b (130539601): collagen type I alpha [K06236]
  col4a6 (130522057): collagen alpha-6(IV) chain isoform X1 [K06237]
  col4a5 (130522058): collagen alpha-5(IV) chain [K06237]
  col4a2 (130530304): collagen alpha-2(IV) chain [K06237]
  col4a1 (130530316): collagen alpha-1(IV) chain [K06237]
  col4a3 (130534434): collagen alpha-5(IV) chain isoform X1 [K06237]
  col4a4 (130534435): collagen alpha-4(IV) chain isoform X1 [K06237]
  130538426: collagen alpha-5(IV) chain-like isoform X1 [K06237]
  130539001: collagen alpha-1(I) chain-like [K06237]
  col6a3 (130522477): LOW QUALITY PROTEIN: collagen alpha-3(VI) chain [K06238]
  130523022: collagen alpha-2(VI) chain-like isoform X1 [K06238]
  col6a4a (130532165): LOW QUALITY PROTEIN: collagen alpha-6(VI) chain [K06238]
  col6a2 (130539320): collagen alpha-2(VI) chain isoform X1 [K06238]
  col6a1 (130539327): collagen alpha-1(VI) chain [K06238]
  lama3 (130528606): laminin, alpha 3/5 [K06240]
  lama5 (130530263): laminin, alpha 3/5 [K06240]
  130539416: laminin, alpha 3/5 [K06240]
  lama4 (130516635): laminin, alpha 4 [K06241]
  lamb2l (130529986): laminin, beta 2 [K06243]
  lamb2 (130530152): laminin, beta 2 [K06243]
  lamb3 (130524342): laminin, beta 3 [K06244]
  lamb4 (130536582): laminin, beta 4 [K06245]
  lamc2 (130538362): laminin, gamma 2 [K06246]
  lamc3 (130517004): laminin, gamma 3 [K06247]
  chad (130525062): chondroadherin [K06248]
  reln (130536849): reelin [K06249; EC 3.4.21.-]
  vtna (130534855): vitronectin a [K06251]
  vtnb (130537921): vitronectin b [K06251]
  tnca (130517417): tenascin [K06252]
  tncb (130526002): tenascin [K06252]
  130533167: tenascin [K06252]
  tnr (130539273): tenascin [K06252]
  tnn (130539277): tenascin [K06252]
  tln1 (130516734): LOW QUALITY PROTEIN: talin-1 [K06271]
  tln2a (130521539): talin-2a isoform X1 [K06271]
  tln2b (130536114): talin-2 isoform X1 [K06271]
  130534520: integrin-linked protein kinase [K06272; EC 2.7.11.1]
  ilk (130537406): integrin-linked protein kinase [K06272; EC 2.7.11.1]
  parvb (130536105): beta-parvin isoform X1 [K06275]
  parvg (130536106): gamma-parvin [K06275]
  parvaa (130536939): parvin, alpha a isoform X1 [K06275]
  130522418: integrin alpha-X-like isoform X1 [K06461]
  itgb2 (130528034): integrin beta-2 isoform X1 [K06464]
  itga1 (130517134): integrin alpha-1 [K06480]
  130525366: integrin alpha-2-like isoform X1 [K06481]
  130525367: integrin alpha-2-like [K06481]
  130519753: integrin alpha-3-like [K06482]
  itga3b (130528556): integrin alpha-3b isoform X1 [K06482]
  itga4 (130528782): integrin alpha-4 [K06483]
  130524285: integrin alpha-5-like [K06484]
  itga5 (130529792): integrin alpha-5 [K06484]
  itga6a (130524989): integrin alpha-6 isoform X1 [K06485]
  130531883: integrin alpha-6-like [K06485]
  130538421: integrin alpha-6-like isoform X1 [K06485]
  130527191: LOW QUALITY PROTEIN: integrin alpha-V-like [K06487]
  130515358: integrin beta-3-like isoform X1 [K06493]
  130522949: integrin beta-3-like isoform X1 [K06493]
  itgb4 (130538347): integrin beta-4 isoform X1 [K06525]
  vcam1b (130528438): vascular cell adhesion protein 1b [K06527]
  itga7 (130524355): integrin alpha-7 isoform X1 [K06583]
  itga8 (130533227): integrin alpha-8 [K06584]
  itga9 (130533519): integrin alpha-9 [K06585]
  itga10 (130532303): integrin alpha 10 [K06586]
  itga11a (130521644): integrin alpha 11 [K06587]
  itga11b (130536261): integrin alpha 11 [K06587]
  itgb5 (130523223): integrin beta 5 [K06588]
  itgb6 (130514183): integrin beta-6 isoform X1 [K06589]
  itgb8 (130518243): integrin beta-8 isoform X1 [K06591]
  npnta (130526768): nephronectin [K06824]
  fbn1 (130521893): fibrillin 1 [K06825]
  mtor (130529749): serine/threonine-protein kinase mTOR [K07203; EC 2.7.11.1]
  rac2 (130527250): ras-related C3 botulinum toxin substrate 2 [K07860]
  130539274: ras-related C3 botulinum toxin substrate 3 isoform X1 [K07861]
  col9a2 (130518089): collagen type IX alpha [K08131]
  130518708: collagen type IX alpha [K08131]
  col9a1a (130527432): collagen type IX alpha [K08131]
  col9a3 (130529400): collagen type IX alpha [K08131]
  col9a1b (130533659): collagen type IX alpha [K08131]
  ccndx (130515110): cyclin Dx [K10151]
  130519149: G1/S-specific cyclin-D2 [K10151]
  130536644: G1/S-specific cyclin-D2 [K10151]
  ccnd3 (130523793): G1/S-specific cyclin-D3 [K10152]
  tgfb1a (130534625): transforming growth factor beta-1 [K13375]
  thbs1b (130516152): thrombospondin 1 [K16857]
  130540033: thrombospondin 1 [K16857]
  130515727: placenta growth factor [K16859]
  pgfb (130540131): placenta growth factor [K16859]
  fermt1 (130516594): fermitin family homolog 1 [K17082]
  fermt2 (130539776): fermitin family homolog 2 isoform X1 [K17083]
  fermt3b (130531920): fermitin family homolog 3b [K17084]
  pdgfba (130526842): platelet-derived growth factor subunit B [K17386]
  col2a1b (130524067): collagen type II alpha [K19719]
  col2a1a (130530350): collagen type II alpha [K19719]
  lims1 (130521749): LIM and senescent cell antigen-like-containing domain protein 1 isoform X1 [K23354]
  130523372: LIM and senescent cell antigen-like-containing domain protein 1 isoform X1 [K23354]
  fras1 (130525393): extracelluar matrix protein FRAS1 [K23379]
  frem1a (130522376): FRAS1-related extracelluar matrix protein 1/2 [K23380]
  frem1b (130528305): FRAS1-related extracelluar matrix protein 1/2 [K23380]
  frem2b (130534546): FRAS1-related extracelluar matrix protein 1/2 [K23380]
  frem2a (130537735): FRAS1-related extracelluar matrix protein 1/2 [K23380]
  flnba (130524500): filamin-B [K27392]
